Quinolate metabolism in Zalophus californianus

Class: Secondary metabolite metabolism. Proteins placed by automatic annotation (unreviewed entries).

Member: aminocarboxymuconate-semialdehyde decarboxylase (EC 4.1.1.45). Genes: ACMSD (A0A6J2CK47)
  (2Z,4Z)-2-amino-3-carboxymuconate 6-semialdehyde + H(+) = 2-aminomuconate 6-semialdehyde + CO2 [RHEA:16557]
